One subsystem of EMBL GEMs Brevibacillus choshinensis DSM 8552, a genome-scale metabolic model of Brevibacillus choshinensis DSM 8552: 3 reactions and 7 genes.
The model file names no subsystems; reactions are grouped by the subsystem or pathway that their identifiers have in BiGG, VMH, KEGG or MetaCyc, so a group may be only a fragment of its pathway.

1. L-arginine transport via ABC system, EC 3.6.3.21
   ATP [cytosol] + H2O [cytosol] + L-Arginine [extracellular space] → ADP [cytosol] + L-Arginine [cytosol] + H+ [cytosol] + Phosphate [cytosol]
   Genes: WP_055746827.1 and WP_055746828.1 and WP_055747646.1

2. L-lysine transport via ABC system, EC 3.6.3.21
   ATP [cytosol] + H2O [cytosol] + L-Lysine [extracellular space] → ADP [cytosol] + H+ [cytosol] + L-Lysine [cytosol] + Phosphate [cytosol]
   Genes: WP_055745114.1

3. Raffinose transport via ABC system (import)
   ATP [cytosol] + H2O [cytosol] + Raffinose [extracellular space] → ADP [cytosol] + H+ [cytosol] + Phosphate [cytosol] + Raffinose [cytosol]
   Genes: WP_055742828.1 and WP_055742829.1 and WP_055744912.1

Genes: WP_055746827.1, WP_055746828.1, WP_055747646.1, WP_055745114.1, WP_055742828.1, WP_055742829.1, WP_055744912.1

Subsystem: ATP-driven transport